NAD biosynthesis in Halalkaliarchaeum desulfuricum AArc-Sl

Genome GCF_002952775.1 (Euryarchaeota); 4 of 9 orthologous groups present.

- PncB, Nicotinate phosphoribosyltransferase (COG1488; EC 6.3.4.21): AArcSl_RS16010 (WP_119821394.1, 386 aa)
- NadE, NAD+ synthase (COG0171; EC 6.3.1.5): AArcSl_RS05340 (WP_119816062.1, 279 aa)
- NadR, Nicotinamide mononucleotide adenylyltransferase (COG1056; EC 2.7.7.1): AArcSl_RS06000 (WP_119816405.1, 207 aa)
- PncC, Nicotinamide mononucleotide deamidase (COG1546; EC 3.5.1.42): AArcSl_RS14475 (WP_119820847.1, 171 aa)
Not found in this genome: NadB (COG0029), NadA (COG0379), NadC (COG0157), NadD (COG1057), NadR3 (COG3172)
